Organism: Panicum hallii
Source: PhalliiCyc enzyme list, placed on PMN pathways by enzyme name (computationally predicted pathway/genome database)

Reactions in order:
1. a tRNAglu + L-glutamate + ATP => an L-glutamyl-[tRNAGlu] + diphosphate + AMP (EC 6.1.1.17)
   no enzyme is linked to this step in the database
2. an L-glutamyl-[tRNAGlu] + NADPH + H+ => (S)-4-amino-5-oxopentanoate + NADP+ + a tRNAglu (EC 1.2.1.70)
   enzyme: glutamyl-tRNA reductase, encoded by Pahal.9G198600
3. (S)-4-amino-5-oxopentanoate => 5-aminolevulinate (EC 5.4.3.8)
   enzyme: glutamate-1-semialdehyde aminotransferase, encoded by Pahal.3G232200
4. 2 5-aminolevulinate => H+ + 2 H2O + porphobilinogen (EC 4.2.1.24)
   enzyme: porphobilinogen synthase, encoded by Pahal.4G022300
5. 4 porphobilinogen + H2O => preuroporphyrinogen + 4 ammonium (EC 2.5.1.61)
   enzyme: hydroxymethylbilane synthase, encoded by Pahal.1G050200
6. preuroporphyrinogen => uroporphyrinogen-III + H2O (EC 4.2.1.75)
   enzyme: uroporphyrinogen-III synthase, encoded by Pahal.7G205400
7. uroporphyrinogen-III + 4 H+ => coproporphyrinogen III + 4 CO2 (EC 4.1.1.37)
   enzyme: uroporphyrinogen decarboxylase, encoded by Pahal.5G239300, Pahal.9G474500
8. coproporphyrinogen III + dioxygen + 2 H+ => protoporphyrinogen IX + 2 CO2 + 2 H2O (EC 1.3.3.3)
   enzyme: coproporphyrinogen III oxidase, encoded by Pahal.6G069500, Pahal.7G287300
9. protoporphyrinogen IX + 3 dioxygen => protoporphyrin IX + 3 hydrogen peroxide (EC 1.3.3.4)
   enzyme: protoporphyrinogen oxidase, encoded by Pahal.7G200100, Pahal.5G404900
10. protoporphyrin IX + Fe2+ => protoheme + 2 H+ (EC 4.98.1.1; location: periplasm (sensu Gram-negative Bacteria), cytosol)
   enzyme: ferrochelatase, encoded by Pahal.1G269300, Pahal.2G211500

Genes (13): Pahal.9G198600, Pahal.3G232200, Pahal.4G022300, Pahal.1G050200, Pahal.7G205400, Pahal.5G239300, Pahal.9G474500, Pahal.6G069500, Pahal.7G287300, Pahal.7G200100, Pahal.5G404900, Pahal.1G269300, Pahal.2G211500

This is the pathway superpathay of heme b biosynthesis from glutamate

Identifier: PWY-5918
Pathway class: Heme b Biosynthesis
Sub-pathways: heme b biosynthesis I (aerobic); tetrapyrrole biosynthesis I (from glutamate)
Linked pathways: L-glutamate -> L-glutamate Biosynthesis
Evidence in the reference record: computational

Summary (from the reference record of this pathway):
Heme (protoheme, heme b) is an iron-containing prosthetic group found in many essential proteins including cytochromes and heme-containing globins. In addition to its role in oxidative metabolism, heme also functions as a regulatory molecule in transcription, translation, protein targeting, protein stability, and cellular differentiation. Heme is a porphyrin member of the cyclic tetrapyrroles. Even though it is biosynthesized as protoheme, different derivatives of protoheme can be formed that differ in modifications to the porphyrin ring, including how it is bound to the protein, such as heme o, heme a, heme c, and heme d. The protoheme biosynthetic pathway shown here is found in some bacteria (including Escherichia coli), archaea, and plants. In these organisms the tetrapyrrole biosynthesis pathway starts with glutamate (see above and tetrapyrrole biosynthesis I (from glutamate)). In many other organisms, including animals, fungi, apicomplexan protozoa (such as the malaria parasite Plasmodium falciparum [PMID 15144063]), and members of the α-proteobacteria, the tetrapyrrole biosynthesis pathway starts with glycine and succinyl-CoA. Both the glycine and glutamate pathways are present in the chloroplast-containing Euglena gracilis (reviewed in [PMID 13680202, 15576047, 12051904, 16093570]).
